# Pcsk6
Organism: Mus musculus (translated from human by orthology)
Identifier: F6XJP7

Regulation collected from pathway and interaction resources:
- Pcsk6 acts on Pcsk6 [HPRD, HPRD-phos; PMID 9738469]
- Ascl1 (Achaete-scute homolog 1) represses transcription of Pcsk6 [DoRothEA-A, GEREDB, GOA, HTRI, HTRIdb, Pavlidis2021, ReMap, TRRUST, DoRothEA confidence A; PMID 11736660]
- Atoh1 (Transcription factor Atoh1) induces transcription of Pcsk6 [ExTRI, NTNU.Curated; PMID 11736660]
- Ctnnb1 (Catenin beta-1) induces transcription of Pcsk6 [TFactS; PMID 12782598]
- E2f1 (Transcription factor E2F1) induces transcription of Pcsk6 [ExTRI, GEREDB, NTNU.Curated, Pavlidis2021, TFactS, TRRUST, DoRothEA confidence A; PMID 17825503]
- E2f2 (Transcription factor E2F2) induces transcription of Pcsk6 [ExTRI, GEREDB, NTNU.Curated, TFactS, DoRothEA confidence D; PMID 17825503]
- Foxp3 (Forkhead box protein P3) regulates transcription of Pcsk6 [HTRIdb; PMID 20554955]
- Neurog1 (Neurogenin-1) induces transcription of Pcsk6 [ExTRI, NTNU.Curated; PMID 11736660]
- Transcription factors without a cited paper, each regulates transcription of Pcsk6: Ets1 [PAZAR, RegNetwork, TRED, DoRothEA confidence A]; Etv4 [ReMap, RegNetwork, TRED, DoRothEA confidence B]